# Inositol monophosphatase 1 (Inositol-1-monophosphatase, 142335_at, UniProt Q7KTW5)

Organism: Drosophila melanogaster
EC: 3.1.3.25

## Reactions catalysed
D-Myo-inositol 4-phosphate + Water => myo-Inositol + Phosphoric acid
Myo-inositol 1-phosphate + Water => myo-Inositol + Phosphate
1D-myo-Inositol 3-phosphate + Water => myo-Inositol + Phosphate
D-Myo-inositol 4-phosphate + Water => myo-Inositol + Phosphate